L-histidine biosynthesis in Saccharicrinis carchari

Class: Amino-acid biosynthesis. Proteins placed by automatic annotation (unreviewed entries).

Sub-pathway: L-histidine from 5-phospho-alpha-D-ribose 1-diphosphate
Step 1 of 9: ATP phosphoribosyltransferase (EC 2.4.2.17). Genes: hisG (SAMN06265379_105125, A0A521DEJ1)
  1-(5-phospho-beta-D-ribosyl)-ATP + diphosphate = 5-phospho-alpha-D-ribose 1-diphosphate + ATP [RHEA:18473]
Step 3 of 9: phosphoribosyl-AMP cyclohydrolase (EC 3.5.4.19); phosphoribosyl-ATP diphosphatase (EC 3.6.1.31). Genes: hisI (SAMN06265379_105194, A0A521DHD3)
  1-(5-phospho-beta-D-ribosyl)-5'-AMP + H2O = 1-(5-phospho-beta-D-ribosyl)-5-[(5-phospho-beta-D-ribosylamino)methylideneamino]imidazole-4-carboxamide [RHEA:20049]
  1-(5-phospho-beta-D-ribosyl)-ATP + H2O = 1-(5-phospho-beta-D-ribosyl)-5'-AMP + diphosphate + H(+) [RHEA:22828]
Step 4 of 9: 1-(5-phosphoribosyl)-5-[(5-phosphoribosylamino)methylideneamino]imidazole-4-carboxamide isomerase (EC 5.3.1.16). Genes: hisA (SAMN06265379_105192, A0A521DHB2)
  1-(5-phospho-beta-D-ribosyl)-5-[(5-phospho-beta-D-ribosylamino)methylideneamino]imidazole-4-carboxamide = 5-[(5-phospho-1-deoxy-D-ribulos-1-ylimino)methylamino]-1-(5-phospho-beta-D-ribosyl)imidazole-4-carboxamide [RHEA:15469]
Step 5 of 9: imidazole glycerol-phosphate synthase (EC 4.3.2.10). Genes: hisF (SAMN06265379_105193, A0A521DH40)
  5-[(5-phospho-1-deoxy-D-ribulos-1-ylimino)methylamino]-1-(5-phospho-beta-D-ribosyl)imidazole-4-carboxamide + L-glutamine = D-erythro-1-(imidazol-4-yl)glycerol 3-phosphate + 5-amino-1-(5-phospho-beta-D-ribosyl)imidazole-4-carboxamide + L-glutamate + H(+) [RHEA:24793]
Step 5 of 9: imidazole glycerol-phosphate synthase (EC 4.3.2.10); glutaminase (EC 3.5.1.2). Genes: hisH (SAMN06265379_105191, A0A521DHG7)
  5-[(5-phospho-1-deoxy-D-ribulos-1-ylimino)methylamino]-1-(5-phospho-beta-D-ribosyl)imidazole-4-carboxamide + L-glutamine = D-erythro-1-(imidazol-4-yl)glycerol 3-phosphate + 5-amino-1-(5-phospho-beta-D-ribosyl)imidazole-4-carboxamide + L-glutamate + H(+) [RHEA:24793]
  L-glutamine + H2O = L-glutamate + NH4(+) [RHEA:15889]
Step 6 of 9: imidazoleglycerol-phosphate dehydratase (EC 4.2.1.19); histidinol-phosphatase (EC 3.1.3.15). Genes: hisB (SAMN06265379_105129, A0A521DEN8)
  D-erythro-1-(imidazol-4-yl)glycerol 3-phosphate = 3-(imidazol-4-yl)-2-oxopropyl phosphate + H2O [RHEA:11040]
  L-histidinol phosphate + H2O = L-histidinol + phosphate [RHEA:14465]
Step 7 of 9: histidinol-phosphate transaminase (EC 2.6.1.9). Genes: hisC (SAMN06265379_105127, A0A521DEL7)
  L-histidinol phosphate + 2-oxoglutarate = 3-(imidazol-4-yl)-2-oxopropyl phosphate + L-glutamate [RHEA:23744]
Step 9 of 9: histidinol dehydrogenase (EC 1.1.1.23). Genes: hisD (SAMN06265379_105126, A0A521DGS8)
  L-histidinol + 2 NAD(+) + H2O = L-histidine + 2 NADH + 3 H(+) [RHEA:20641]
